# Protein translocation > chloroplast > outer envelope insertion system

Organism: Vanilla planifolia
Source: MapMan bin assignment (PLAZA 5.0)

Protein translocation > chloroplast > outer envelope insertion system > chaperone (AKR2) (3):
- HPP92_003448
- HPP92_024679
- HPP92_028337

Identifier: 23.1.1
Parent bin: Protein translocation > chloroplast
Child terms with annotated genes: Protein translocation > chloroplast > outer envelope insertion system > chaperone (AKR2) (3)
